Organism: Polynucleobacter asymbioticus QLW-P1DMWA-1. Proteins placed by automatic annotation (unreviewed entries).

Sub-pathway: thiamine phosphate from 4-amino-2-methyl-5-diphosphomethylpyrimidine and 4-methyl-5-(2-phosphoethyl)-thiazole
Step 1 of 1: thiamine phosphate synthase (EC 2.5.1.3). Genes: thiE (Pnuc_0892, A4SX94)
  2-[(2R,5Z)-2-carboxy-4-methylthiazol-5(2H)-ylidene]ethyl phosphate + 4-amino-2-methyl-5-(diphosphooxymethyl)pyrimidine + 2 H(+) = thiamine phosphate + CO2 + diphosphate [RHEA:47844]
  4-methyl-5-(2-phosphooxyethyl)-thiazole + 4-amino-2-methyl-5-(diphosphooxymethyl)pyrimidine + H(+) = thiamine phosphate + diphosphate [RHEA:22328]
  2-(2-carboxy-4-methylthiazol-5-yl)ethyl phosphate + 4-amino-2-methyl-5-(diphosphooxymethyl)pyrimidine + 2 H(+) = thiamine phosphate + CO2 + diphosphate [RHEA:47848]

Sub-pathway: thiamine diphosphate from thiamine phosphate
Step 1 of 1: thiamine-phosphate kinase (EC 2.7.4.16). Genes: thiL (Pnuc_0223, A4SVD0)
  thiamine phosphate + ATP = thiamine diphosphate + ADP [RHEA:15913]

Not placed at a step:
Member: phosphomethylpyrimidine synthase (EC 4.1.99.17). Genes: thiC (Pnuc_0896, A4SX98)
  5-amino-1-(5-phospho-beta-D-ribosyl)imidazole + S-adenosyl-L-methionine = 4-amino-2-methyl-5-(phosphooxymethyl)pyrimidine + CO + 5'-deoxyadenosine + formate + L-methionine + 3 H(+) [RHEA:24840]
Member: thiazole synthase (EC 2.8.1.10). Genes: thiG (Pnuc_0893, A4SX95)
  [ThiS sulfur-carrier protein]-C-terminal-Gly-aminoethanethioate + 2-iminoacetate + 1-deoxy-D-xylulose 5-phosphate = [ThiS sulfur-carrier protein]-C-terminal Gly-Gly + 2-[(2R,5Z)-2-carboxy-4-methylthiazol-5(2H)-ylidene]ethyl phosphate + 2 H2O + H(+) [RHEA:26297]
Other members. Genes: Pnuc_0889 (A4SX91)

Pathway: thiamine diphosphate biosynthesis (cofactor biosynthesis) in Polynucleobacter asymbioticus QLW-P1DMWA-1.
